Phenylalanine metabolism in unclassified Clostridium (metagenomic species pangenome msp_1479)
Subsystem of Gut microbiome atlas model msp_1479, a genome-scale metabolic model of unclassified Clostridium (metagenomic species pangenome msp_1479). It holds 6 reactions.
The model file names no subsystems; reactions are grouped by the subsystem or pathway that their identifiers have in BiGG, VMH, KEGG or MetaCyc, so a group may be only a fragment of its pathway.

- NAD + CoA + Acetaldehyde => NADH + Acetyl-CoA + H+ in the cytosol. acetaldehyde:NAD+ oxidoreductase (CoA-acetylating) (EC 1.2.1.10), no gene assigned.
- 2-Oxoglutarate + L-Phenylalanine <=> L-Glutamate + Phenylpyruvate in the cytosol. L-Phenylalanine:2-oxoglutarate aminotransferase (EC 2.6.1.1, 2.6.1.1, 2.6.1.9, 2.6.1.5, 2.6.1.57, 2.6.1.58, 2.6.1.9), no gene assigned.
- NADH + H+ + (E)-Cinnamate => NAD + Phenylpropanoate in the cytosol. Phenylpropanoate:NAD+ delta2-oxidoreductase (EC 1.3.1.31), no gene assigned.
- NADH + H+ + PACT => H2O + NAD + alpha-Tolualdehyde in the cytosol. Phenylacetaldehyde:NAD+ oxidoreductase (EC 1.2.1.39, 1.2.1.5), no gene assigned.
- NADPH + H+ + PACT => H2O + NADP + alpha-Tolualdehyde in the cytosol. Aldehyde:NADP+ oxidoreductase (EC 1.2.1.5), no gene assigned.
- NADH + H+ + 3-Oxoadipyl-CoA => NAD + (3S)-3-Hydroxyadipyl-CoA in the cytosol. (S)-3-hydroxyacyl-CoA:NAD+ oxidoreductase (EC 1.1.1.35), no gene assigned.